Aromatic Acid Breakdown in Marinilabilia salmonicolor JCM 21150
Subsystem of EMBL GEMs Marinilabilia salmonicolor JCM 21150, a genome-scale metabolic model of Marinilabilia salmonicolor JCM 21150. It holds 3 reactions and 4 genes.
The model file names no subsystems; reactions are grouped by the subsystem or pathway that their identifiers have in BiGG, VMH, KEGG or MetaCyc, so a group may be only a fragment of its pathway.

- H+ [periplasm] + 3 Hydroxyphenylacetic acid [periplasm] => H+ [cytosol] + 3 Hydroxyphenylacetic acid [cytosol]. HPA permease, encoded by WP_010663009.1.
- H+ + NADH + O2 + 3 Hydroxyphenylacetic acid => H2O + NAD+ + 3-4-Dihydroxyphenylacetate in the cytosol. HPA monooxygenase (EC 1.14.14.9), encoded by WP_010663590.1 and WP_036163774.1.
- Phenylacetic acid [extracellular space] <=> Phenylacetic acid [periplasm]. Phenylacetic acid transport via outer membrane porin, encoded by WP_010665089.1.